Response to iron deficiency

Organism: Triticum urartu
Source: Plant Reactome R-TUR-9025714

Inferred computationally, by protein orthology, from the curated rice pathway; names of forms and residue numbers follow that pathway's proteins.

Parent pathway: Inorganic nutrients metabolism
Sub-pathways:
- Mugineic acid biosynthesis (followed by: Iron uptake and transport in root vascular system)
- Iron uptake and transport in root vascular system

Members (sub-pathways included) (12): LOC125506333, LOC125514663, LOC125517549, LOC125521210, LOC125536694, LOC125539239, LOC125540768, LOC125551014, LOC125552360, LOC125553386, TuG1812G0400000205.01, TuG1812G0500001644.01